L-threonine biosynthesis in Streptomyces diastatochromogenes

Class: Amino-acid biosynthesis. Proteins placed by automatic annotation (unreviewed entries).

Sub-pathway: L-threonine from L-aspartate
Step 1 of 5: aspartate kinase (EC 2.7.2.4). Genes: BEK98_08350 (A0A233SPN1)
  L-aspartate + ATP = 4-phospho-L-aspartate + ADP [RHEA:23776]
Step 2 of 5: aspartate-semialdehyde dehydrogenase (EC 1.2.1.11). Genes: asd (BEK98_36775, A0A233S2N4), asd (BEK98_08345, A0A233SPH7)
  L-aspartate 4-semialdehyde + phosphate + NADP(+) = 4-phospho-L-aspartate + NADPH + H(+) [RHEA:24284]
Step 3 of 5: homoserine dehydrogenase (EC 1.1.1.3). Genes: BEK98_09970 (A0A233SP00)
  L-homoserine + NAD(+) = L-aspartate 4-semialdehyde + NADH + H(+) [RHEA:15757]
  L-homoserine + NADP(+) = L-aspartate 4-semialdehyde + NADPH + H(+) [RHEA:15761]
Step 4 of 5: homoserine kinase (EC 2.7.1.39). Genes: thrB (BEK98_09960, A0A233SNM3)
  L-homoserine + ATP = O-phospho-L-homoserine + ADP + H(+) [RHEA:13985]
Step 5 of 5: threonine synthase (EC 4.2.3.1). Genes: BEK98_09965 (A0A233SNN9)
  O-phospho-L-homoserine + H2O = L-threonine + phosphate [RHEA:10840]
